# Glycosphingolipid biosynthesis - globo and isoglobo series - Trichechus manatus latirostris (Florida manatee)
KEGG pathway tmu00603
Organism: Trichechus manatus latirostris (Florida manatee) (Eukaryotes > Animals > Mammals > other Eutheria)
The steps and any description are KEGG's general ones. This genome's genes are matched to them by orthology.
Class: Metabolism > Glycan biosynthesis and metabolism

[Glycosphingolipid biosynthesis, globo-series, LacCer => Gb4Cer (module M00068, complete in this genome)]
(1) Lactosylceramide => Globotriaosylceramide. UDP-D-galactose + Lactosylceramide <=> UDP + Globotriaosylceramide (R05960, EC 2.4.1.228). Catalysed by lactosylceramide 4-alpha-galactosyltransferase: A4GALT (101343100).
(2) Globotriaosylceramide => Globoside. UDP-N-acetyl-D-galactosamine + Globotriaosylceramide <=> UDP + Globoside (R05962, EC 2.4.1.79). Catalysed by galactosylgalactosylglucosylceramide beta-D-acetylgalactosaminyltransferase: B3GALNT1 (101351705).

[Further reactions]
  Lactosylceramide => iGb3-Cer. UDP-D-galactose + Lactosylceramide <=> UDP + iGb3-Cer (R11320, EC 2.4.1.87). Catalysed by alpha-1,3-galactosyltransferase 2: A3GALT2 (101352341).
  iGb3-Cer => iGb4-Cer. UDP-N-acetyl-D-galactosamine + iGb3-Cer <=> UDP + iGb4-Cer (R11321, EC 2.4.1.79). Catalysed by galactosylgalactosylglucosylceramide beta-D-acetylgalactosaminyltransferase: B3GALNT1.
  iGb4-Cer => (Gal)2 (GalNAc)2 (Glc)1 (Cer)1. UDP-N-acetyl-D-galactosamine + iGb4-Cer <=> UDP + G02977 (R11322, EC 2.4.1.88). Catalysed by globoside alpha-N-acetylgalactosaminyltransferase: GBGT1 (101349194).
  Globotriaosylceramide => Lactosylceramide. H2O + Globotriaosylceramide <=> D-Galactose + Lactosylceramide (R05961, EC 3.2.1.22). Catalysed by alpha-galactosidase: GLA (101343180).
  Globoside => Galactosylgloboside. UDP-D-galactose + Globoside <=> UDP + Galactosylgloboside (R05964, EC 2.4.1.-). Catalysed by beta-1,3-galactosyltransferase 5: B3GALT5 (101359585), 101359847.
  (Gal)4 (GalNAc)1 (Glc)1 (GlcNAc)1 (Cer)1 => (Gal)4 (GalNAc)1 (Glc)1 (GlcNAc)1 (LFuc)1 (Cer)1. GDP-L-fucose + G00103 <=> GDP + G00104 (R05904, EC 2.4.1.152). Catalysed by 4-galactosyl-N-acetylglucosaminide 3-alpha-L-fucosyltransferase: FUT9 (101343680).
  Galactosylgloboside => Monosialylgalactosylgloboside. CMP-N-acetylneuraminate + Galactosylgloboside <=> CMP + Monosialylgalactosylgloboside (R05967, EC 2.4.3.2). Catalysed by beta-galactoside alpha-2,3-sialyltransferase (sialyltransferase 4A): ST3GAL1 (101353731); beta-galactoside alpha-2,3-sialyltransferase (sialyltransferase 4B): ST3GAL2 (101342537).
  Monosialylgalactosylgloboside => V3(NeuAc)2-Gb5Cer. Monosialylgalactosylgloboside + CMP-N-acetylneuraminate <=> V3(NeuAc)2-Gb5Cer + CMP (R13175, EC 2.4.3.8). Catalysed by alpha-N-acetylneuraminate alpha-2,8-sialyltransferase (sialyltransferase 8A): ST8SIA1 (101359255).
  Galactosylgloboside => Globo-H. GDP-L-fucose + Galactosylgloboside <=> GDP + Globo-H (R05968, EC 2.4.1.69). Catalysed by galactoside 2-L-fucosyltransferase 1/2: FUT1 (101356480), 101358508, 101359037.
  Globo-H => Globo-A. Globo-H + UDP-N-acetyl-D-galactosamine <=> Globo-A + UDP (R13171, EC 2.4.1.40). Catalysed by histo-blood group ABO system transferase: 101341957, 101344015, 101351903, 101353602, 101353733, 101356026.
  Globo-H => Globo-B. Globo-H + UDP-D-galactose <=> Globo-B + UDP (R13172, EC 2.4.1.37). Catalysed by histo-blood group ABO system transferase: 101341957, 101344015, 101351903, 101353602, 101353733, 101356026.
  Globoside => Forssman antigen. UDP-N-acetyl-D-galactosamine + Globoside <=> UDP + Forssman antigen (R05965, EC 2.4.1.88). Catalysed by globoside alpha-N-acetylgalactosaminyltransferase: GBGT1.
  Forssman antigen => Globoside. H2O + Forssman antigen <=> N-Acetyl-D-galactosamine + Globoside (R05966, EC 3.2.1.49). Catalysed by alpha-N-acetylgalactosaminidase: NAGA (101340834).
  Globoside => IV4-alpha-Gal-Gb4Cer. UDP-D-galactose + Globoside <=> UDP + IV4-alpha-Gal-Gb4Cer (R11376, EC 2.4.1.228). Catalysed by lactosylceramide 4-alpha-galactosyltransferase: A4GALT.
  IV4-alpha-Gal-Gb4Cer => NORint. UDP-N-acetyl-D-galactosamine + IV4-alpha-Gal-Gb4Cer <=> UDP + NORint (R11379, EC 2.4.1.79). Catalysed by galactosylgalactosylglucosylceramide beta-D-acetylgalactosaminyltransferase: B3GALNT1.
  NORint => NOR2 antigen. UDP-D-galactose + NORint <=> UDP + NOR2 antigen (R11377, EC 2.4.1.228). Catalysed by lactosylceramide 4-alpha-galactosyltransferase: A4GALT.

[Modules complete in this genome]
  Glycosphingolipid biosynthesis, globo-series, LacCer => Gb4Cer (M00068)
